Target: RNF14
Organism: Homo sapiens
Evidence: text mining, prediction, high-throughput screens or automatic expansion of pathway diagrams; not curated as such by hand
Identifier: Q9UBS8
Protein name: E3 ubiquitin-protein ligase RNF14

Text-mined or predicted regulation:
- Transcription factors without a cited paper, each regulates transcription of RNF14: CEBPA, ESR1, ETS1, FOXA1, HNF4A, MITF, SPI1, STAT1, TAL1, TFAP2C [PAZAR, DoRothEA confidence D]; CTCF [ARACNe-GTEx, ENCODE-proximal, PAZAR, DoRothEA confidence D]; ZNF263 [ENCODE-proximal, PAZAR, DoRothEA confidence D]
- Phosphorylation at Ser222 by CDK6 [PhosphoNetworks]